Nitrate reduction (assimilation) in Pseudarthrobacter sulfonivorans

Class: Nitrogen metabolism. Proteins placed by automatic annotation (unreviewed entries).

Member: assimilatory sulfite reductase (ferredoxin) (EC 1.8.7.1). Genes: AU252_14970 (A0A0U3QD14), AU252_03945 (A0A0U3QFX5)
  hydrogen sulfide + 6 oxidized [2Fe-2S]-[ferredoxin] + 3 H2O = sulfite + 6 reduced [2Fe-2S]-[ferredoxin] + 7 H(+) [RHEA:23132]
